One subsystem of Gut microbiome atlas model msp_0442, a genome-scale metabolic model of unclassified Flavonifractor (metagenomic species pangenome msp_0442): 13 reactions.
The model file names no subsystems; reactions are grouped by the subsystem or pathway that their identifiers have in BiGG, VMH, KEGG or MetaCyc, so a group may be only a fragment of its pathway.

reaction | equation | compartment | EC | gene rule | PMID
Acetyl-CoA:acetyl-CoA C-acetyltransferase | CoA + Acetoacetyl-CoA → 2 Acetyl-CoA | cytosol | 2.3.1.16, 2.3.1.9 | - | -
Palmitoyl-CoA:oxygen 2-oxidoreductase | FADH2 + (2E)-Hexadecenoyl-CoA → FAD + Palmitoyl-CoA | cytosol | 1.3.3.6, 1.3.99.3, 1.3.99.13, 1.3.99.- | - | -
(S)-3-Hydroxybutanoyl-CoA:NAD+ oxidoreductase | NADH + H+ + Acetoacetyl-CoA → NAD + (S)-3-Hydroxybutyryl-CoA | cytosol | 1.1.1.35, 1.1.1.211 | - | -
(S)-3-Hydroxybutanoyl-CoA hydro-lyase | (S)-3-Hydroxybutyryl-CoA ⇌ H2O + Crotonyl-CoA | cytosol | 4.2.1.17 | - | -
Butanoyl-CoA:oxygen 2-oxidoreductase | Crotonyl-CoA + FADH2 → FAD + Butyryl-CoA | cytosol | 1.3.3.6, 1.3.99.2, 1.3.99.3, 1.3.99.- | - | -
Glutaryl-CoA:(acceptor) 2,3-oxidoreductase (decarboxylating) | CO2 + Crotonyl-CoA + FADH2 → FAD + H+ + Glutaryl-CoA | cytosol | 1.3.99.7 | - | -
Octanoyl-CoA:oxygen 2-oxidoreductase | FADH2 + (2E)-Octenoyl-CoA → FAD + Octanoyl-CoA | cytosol | 1.3.3.6, 1.3.99.3, 1.3.99.13, 1.3.99.- | - | -
Lauroyl-CoA:(acceptor) 2,3-oxidoreductase | FADH2 + (2E)-Dodecenoyl-CoA → FAD + Lauroyl-CoA | cytosol | 1.3.3.6, 1.3.99.3, 1.3.99.13, 1.3.99.- | - | -
Tetradecanoyl-CoA:(acceptor) 2,3-oxidoreductase | FADH2 + (2E)-Tetradecenoyl-CoA → FAD + Myristoyl-CoA | cytosol | 1.3.3.6, 1.3.99.3, 1.3.99.13, 1.3.99.- | - | -
Hexanoyl-CoA:(acceptor) 2,3-oxidoreductase | FADH2 + (2E)-Hexenoyl-CoA → FAD + Hexanoyl-CoA | cytosol | 1.3.3.6, 1.3.99.2, 1.3.99.3, 1.3.99.13, 1.3.99.- | - | -
Decanoyl-CoA:(acceptor) 2,3-oxidoreductase | FADH2 + (2E)-Decenoyl-CoA → FAD + Decanoyl-CoA | cytosol | 1.3.3.6, 1.3.99.3, 1.3.99.13, 1.3.99.- | - | -
primary_alcohol:NAD+ oxidoreductase | NADH + H+ + RCHO → NAD + 1-Alcohol | cytosol | 1.1.1.1, 1.1.1.71 | - | -
Rubredoxin:NAD+ oxidoreductase | NAD + Reduced rubredoxin ⇌ NADH + H+ + Oxidized rubredoxin | cytosol | 1.18.1.1, 1.18.1.4 | - | -

Subsystem: Fatty Acid Degradation